CTP biosynthesis via de novo pathway in Butyrivibrio proteoclasticus B316

Class: Pyrimidine metabolism. Proteins placed by automatic annotation (unreviewed entries).

Sub-pathway: UDP from UMP (UMPK route)
Step 1 of 1: UMP kinase (EC 2.7.4.22). Genes: pyrH (bpr_I0953, E0S1M0)
  UMP + ATP = UDP + ADP [RHEA:24400]

Sub-pathway: CTP from UDP
Step 2 of 2: CTP synthase (glutamine hydrolyzing) (EC 6.3.4.2). Genes: pyrG (bpr_I0092, E0RUF3)
  UTP + L-glutamine + ATP + H2O = CTP + L-glutamate + ADP + phosphate + 2 H(+) [RHEA:26426]
  UTP + NH4(+) + ATP = CTP + ADP + phosphate + 2 H(+) [RHEA:16597]
  L-glutamine + H2O = L-glutamate + NH4(+) [RHEA:15889]
